Organism: Sorghum bicolor
Source: MapMan bin assignment (PLAZA 5.0)

Genes assigned to this bin (1):
- LOC8061093 (DNA-directed RNA polymerase I subunit 1)

MapMan bin: RNA biosynthesis > DNA-dependent RNA polymerase (Pol) complexes > Pol I catalytic components > subunit 1
Identifier: 15.1.1.1
Parent bin: RNA biosynthesis > DNA-dependent RNA polymerase (Pol) complexes > Pol I catalytic components
